AGORA2 Cronobacter sakazakii ES15, a genome-scale metabolic model of Cronobacter sakazakii ES15: subsystems with one or two reactions

1. 2-Methylbenzaldehyde: NADP+ Oxidoreductase
   2-Methylbenzaldehyde + H2O + NADP+ <=> 2-Methylbenzoic acid + 2 H+ + NADPH  (cytosol)
   Genes: WP_014728100.1
Subsystem: Xylene degradation

1. 3-Hydroxypropionyl-CoA hydro-lyase
   3-hydroxypropanoyl-CoA(4-) <=> H2O + acryloyl-CoA(4-)  (cytosol)
   Genes: (ES15_RS05780 or ES15_RS18315 or CsakCS931_RS05125) or (ES15_RS08125 or WP_014728637.1)
Subsystem: Carbon fixation pathways in prokaryotes

1. 2-Aminobut-2-enoate aminohydrolase (spontaneous)
   2-Aminobut-2-enoate + H2O <=> 2-Oxobutanoate + Ammonium  (cytosol)
   Genes: ES15_RS07725
Subsystem: Glycine, serine and threonine metabolism

1. Acyl-CoA:1-O-alk-1-enyl-glycero-3-phosphocholine 2-O-acyltransferase
   Acyl coenzyme A + 1-Alkenylglycerophosphocholine <=> Choline plasmalogen + CoA + H+  (cytosol)
   Genes: WP_014727801.1
Subsystem: Ether lipid metabolism

1. biuret amidohydrolase
   Biuret + H2O <=> Allophanate + Ammonium  (cytosol)
   Genes: WP_007702442.1 or ES15_RS01840
2. Biuret amidohydrolase
   Biuret + H2O + H+ <=> CO2 + Ammonium + Urea  (cytosol)
   Genes: WP_007702442.1 or ES15_RS01840
Subsystem: Atrazine degradation

1. (3S)-citryl-CoA oxaloacetate-lyase (acetyl-CoA-forming)
   (3S)-Citryl-CoA <=> Acetyl-CoA + H+ + Oxaloacetate  (cytosol)
   Genes: ES15_RS11965 or WP_014729137.1
Subsystem: C5-branched dibasic acid metabolism

1. isochorismatase, EC 3.3.2.1
   H2O + Isochorismate => 2,3-Dihydro-2,3-dihydroxybenzoate + Pyruvate  (cytosol)
   Genes: ES15_RS05385 or (WP_014728336.1 or WP_014729461.1 or ES15_RS15085)
2. 2,3-dihydro-2,3-dihydroxybenzoate dehydrogenase, EC 1.3.1.28
   2,3-Dihydro-2,3-dihydroxybenzoate + NAD+ <=> 2,3-Dihydroxybenzoate + H+ + NADH  (cytosol)
   Genes: ES15_RS05390
Subsystem: Biosynthesis of siderophore group nonribosomal peptides

1. CDP-4-dehydro-3,6-dideoxy-D-glucose:NAD+ 3-oxydoreductase
   CDP-4-dehydro-3-6-dideoxy-D-glucose + H2O + NAD+ <=> CDP-4-dehydro-6-deoxy-D-glucose + H+ + NADH  (cytosol)
   Genes: WP_014727820.1 or WP_014727819.1
2. CDP-4-dehydro-3,6-dideoxy-D-glucose:NADP+ 3-oxydoreductase
   CDP-4-dehydro-3-6-dideoxy-D-glucose + H2O + NADP+ <=> CDP-4-dehydro-6-deoxy-D-glucose + H+ + NADPH  (cytosol)
   Genes: WP_014727819.1 or WP_014727820.1
Subsystem: Polyketide sugar unit biosynthesis

1. 2,3-Dimethylmalate pyruvate-lyase
   2,3-Dimethylmalate <=> Propionate + Pyruvate  (cytosol)
   Genes: WP_004388269.1
Subsystem: Nicotine degradation

1. (Gibberellin-9),2-oxoglutarate:oxygen oxidoreductase (3beta-hydroxylating)
   2-Oxoglutarate + Gibberellin A9 + O2 <=> CO2 + Gibberellin A4 + Succinate  (cytosol)
   Genes: WP_014729465.1 or WP_014728908.1
2. (Gibberellin-20),2-oxoglutarate:oxygen oxidoreductase (3beta-hydroxylating)
   2-Oxoglutarate + Gibberellin 20 + O2 => CO2 + Gibberellin 1 + Succinate  (cytosol)
   Genes: WP_014728908.1 or WP_014729465.1
Subsystem: Diterpenoid biosynthesis

1. B-galactosidase (Lactulose)
   H2O + Lactulose => D-Fructose + D-Galactose  (cytosol)
   Genes: 1138308.5.3067_12.peg or 1138308.5.3386_16.peg
Subsystem: Heparan sulfate degradation

1. glutamyl-tRNA reductase, EC 1.2.1.70
   L-Glutamyl-tRNA(Glu) + H+ + NADPH => L-Glutamate 1-semialdehyde + NADP+ + tRNA (Glu)  (cytosol)
   Genes: ES15_RS08735 or WP_004386063.1
2. Glutamyl-tRNA synthetase, EC 6.1.1.17
   ATP + L-glutamate + tRNA (Glu) => AMP + L-Glutamyl-tRNA(Glu) + Diphosphate  (cytosol)
   Genes: ES15_RS05590
Subsystem: tRNA Charging

1. Beta-Galactosidase, EC 3.2.1.23
   gibberellin A1(1-) + H2O => GA2 + D-Galactose  (cytosol)
   Genes: ES15_RS16965 or WP_014729670.1 or ES15_RS15355
Subsystem: Glycosphingolipid metabolism

1. Glutathione Peroxidase, EC 1.11.1.9
   5(S)-HPETE(1-) + 2 Reduced glutathione => 5(S)-HETE + Oxidized glutathione + H2O  (cytosol)
   Genes: WP_004387815.1 or ES15_RS11365
Subsystem: Arachidonic acid metabolism

1. [Protein]-L-serine epimerase
   Protein serine <=> [Protein]-D-serine  (cytosol)
   Genes: ES15_RS18725 or ES15_RS02025 or WP_041460905.1
2. ATP:protein-L-histidine N(pi)-phosphotransferase
   ATP + Protein histidine => ADP + H+ + Protein N-pros-phosphohistidine  (cytosol)
   Genes: ES15_RS05975 or ackA
Subsystem: Histone phosphorylation

1. cis-2-Methyl-5-isopropylhexa-2,5-dienal dehydrogenase
   cis-2-Methyl-5-isopropylhexa-2,5-dienal + H2O + NAD+ <=> cis-2-Methyl-5-isopropylhexa-2,5-dienoic acid + 2 H+ + NADH  (cytosol)
   Genes: CsakCS931_RS02060 or WP_014727892.1 or ES15_RS01225
2. trans-2-Methyl-5-isopropylhexa-2,5-dienal dehydrogenase
   H2O + NAD+ + trans-2-Methyl-5-isopropylhexa-2,5-dienal <=> 2 H+ + NADH + trans-2-Methyl-5-isopropylhexa-2,5-dienoic acid  (cytosol)
   Genes: WP_014727892.1 or ES15_RS01225 or CsakCS931_RS02060
Subsystem: Limonene and pinene degradation

1. Spore photoproduct lyase (EC 4.1.99.-)
   2-Methylnaphthalene + Fumarate => Naphthyl-2-methyl-succinic acid  (cytosol)
   Genes: ribB
Subsystem: Naphthalene degradation

1. Ornithine racemase
   Ornithine <=> D-ornithinium(1+)  (cytosol)
   Genes: ES15_RS05780 or ES15_RS18315
Subsystem: D-Arginine and D-ornithine metabolism

1. (Z)-phenylacetaldehyde-oxime hydro-lyase
   (Z)-Phenylacetaldehyde oxime <=> Benzyl cyanide + H2O  (cytosol)
   Genes: WP_014728701.1 or ES15_RS02130 or WP_014727960.1 or ES15_RS08610
Subsystem: Cyanoamino acid metabolism

1. (R)-Pantetheine Amidohydrolase, EC 3.5.1.92
   H2O + pantetheine => cysteaminium + (R)-Pantothenate  (cytosol)
   Genes: ES15_RS11545 or WP_014729087.1
2. ATP:Pantothenate 4-Phosphotransferase, EC 2.7.1.33
   N-[(R)-pantothenoyl]-L-cysteinate + ATP <=> N-((R)-4-Phosphopantothenoyl)-L-cysteine + ADP + H+  (cytosol)
   Genes: ES15_RS18260
Subsystem: CoA catabolism

1. Inorganic Diphosphatase, EC 3.6.1.1
   H2O + Diphosphate => H+ + 2 phosphate  (cytosol)
   Genes: (ppa or ES15_RS02690) or nudF
Subsystem: Oxidative phosphorylation

1. RE1944, EC 2.3.1.65
   ATP + Lipoate <=> lipoyl-AMP(1-) + Diphosphate  (cytosol)
   Genes: ES15_RS16730 or ES15_RS16725
Subsystem: Lipoate metabolism

1. RE3270C
   H2O + 1-phosphatidyl-1D-myo-inositol 3-phosphate(3-) <=> 1-phosphatidyl-1D-myo-inositol(1-) + phosphate  (cytosol)
   Genes: WP_004386564.1
Subsystem: Phosphatidylinositol phosphate metabolism

1. (R)-reticuline:NADP+ oxidoreductase
   1,2-Dehydroreticulinium + NADPH <=> NADP+ + (R)-Reticuline  (cytosol)
   Genes: WP_014728898.1
2. S-Adenosyl-L-methionine:unsaturated-phospholipid methyltransferase
   S-Adenosyl-L-methionine + Phospholipid olefinic fatty acid <=> S-Adenosyl-L-homocysteine + H+ + Phospholipid methylene fatty acid  (cytosol)
   Genes: ES15_RS18380
Subsystem: Isoquinoline alkaloid biosynthesis

1. Sedoheptulose 1,7-bisphosphate 1-phosphohydrolase
   H2O + Sedoheptulose 1,7-bisphosphate => phosphate + Sedoheptulose 7-phosphate  (cytosol)
   Genes: ES15_RS07260
Subsystem: Carbon fixation in photosynthetic organisms

1. Alcohol Dehydrogenase Bile Acid Biosynthesis
   NAD+ + 5beta-cholestane-3alpha,7alpha,26-triol <=> H+ + NADH + 3alpha,7alpha-dihydroxy-5beta-cholestan-26-al  (cytosol)
   Genes: ES15_RS17110 or WP_014728938.1 or ES15_RS00575 or ES15_RS19075 or ES15_RS08930 or WP_014729851.1 or WP_014729694.1 or WP_014728768.1 or ES15_RS09410 or ES15_RS10160
Subsystem: Bile acid synthesis